One subsystem of EMBL GEMs Leptolinea tardivitalis YMTK 2, a genome-scale metabolic model of Leptolinea tardivitalis YMTK 2: 24 reactions and 6 genes.
The model file names no subsystems; reactions are grouped by the subsystem or pathway that their identifiers have in BiGG, VMH, KEGG or MetaCyc, so a group may be only a fragment of its pathway.

1. Acyl-CoA dehydrogenase (tetradecanoyl-CoA), EC 1.3.99.3
   Flavin adenine dinucleotide oxidized + Tetradecanoyl-CoA (n-C14:0CoA) <=> Flavin adenine dinucleotide reduced + Trans-Tetradec-2-enoyl-CoA  (cytosol)

2. 3-cis-2-trans-enoyl-CoA isomerase, EC 5.3.3.8
   Tetradecenoyl-CoA (n-C14:1CoA) <=> Trans-Tetradec-2-enoyl-CoA  (cytosol)
   Genes: WP_062422438.1

3. 3-cis-2-trans-enoyl-CoA isomerase, EC 5.3.3.8
   Hexadecenoyl-CoA (n-C16:1CoA) <=> Trans-Hexadec-2-enoyl-CoA  (cytosol)
   Genes: WP_062422438.1

4. 3-cis-2-trans-enoyl-CoA isomerase, EC 5.3.3.8
   Octadecenoyl-CoA (n-C18:1CoA) <=> Trans-Octadec-2-enoyl-CoA  (cytosol)
   Genes: WP_062422438.1

5. 3-hydroxyacyl-CoA dehydratase (3-hydroxyoctadecanoyl-CoA), EC 4.2.1.134
   (S)-3-Hydroxyoctadecanoyl-CoA <=> H2O + Trans-Octadec-2-enoyl-CoA  (cytosol)

6. 3-hydroxyacyl-CoA dehydratase (3-hydroxybutanoyl-CoA), EC 4.2.1.55
   (S)-3-Hydroxybutanoyl-CoA <=> Crotonoyl-CoA + H2O  (cytosol)

7. 3-hydroxyacyl-CoA dehydrogenase (acetoacetyl-CoA), EC 1.1.1.35
   (S)-3-Hydroxybutanoyl-CoA + Nicotinamide adenine dinucleotide => Acetoacetyl-CoA + H+ + Nicotinamide adenine dinucleotide - reduced  (cytosol)
   Genes: WP_062422438.1

8. Acetyl-CoA C-acetyltransferase, EC 2.3.1.9
   2 Acetyl-CoA <=> Acetoacetyl-CoA + Coenzyme A  (cytosol)
   Genes: WP_062422633.1 or WP_062423440.1

9. 3-hydroxyacyl-CoA dehydrogenase (3-oxooctadecanoyl-CoA), EC 1.1.1.35
   (S)-3-Hydroxyoctadecanoyl-CoA + Nicotinamide adenine dinucleotide => 3-Oxooctadecanoyl-CoA + H+ + Nicotinamide adenine dinucleotide - reduced  (cytosol)
   Genes: WP_062422438.1

10. Acetyl-CoA acyltransferase (hexadecanoyl-CoA), (r)
   3-Oxooctadecanoyl-CoA + Coenzyme A <=> Acetyl-CoA + Palmitoyl-CoA (n-C16:0CoA)  (cytosol)

11. Acetyl-CoA carboxylase, EC 6.4.1.2
   Acetyl-CoA + ATP + Bicarbonate => ADP + H+ + Malonyl-CoA + Phosphate  (cytosol)
   Genes: WP_062422462.1 and WP_062423092.1

12. Malonyl-CoA-ACP transacylase, EC 2.3.1.86
   Acyl carrier protein + Malonyl-CoA <=> Coenzyme A + Malonyl-[acyl-carrier protein]  (cytosol)

13. Fatty acid biosynthesis (n-C14:0)
   Acetoacetyl-ACP + 17 H+ + 5 Malonyl-[acyl-carrier protein] + 12 Nicotinamide adenine dinucleotide phosphate - reduced => 5 Acyl carrier protein + 5 CO2 + 6 H2O + Myristoyl-ACP (n-C14:0ACP) + 12 Nicotinamide adenine dinucleotide phosphate  (cytosol)

14. Beta-ketoacyl-ACP synthase (2), EC 2.3.1.180
   Acetyl-CoA + H+ + Malonyl-[acyl-carrier protein] => Acetoacetyl-ACP + CO2 + Coenzyme A  (cytosol)

15. CDP-Diacylglycerol pyrophostatase (Ecoli)
   H2O + 0.02 CDPdiacylglycerol (E coli) => CMP + 2 H+ + 0.02 Phosphatidate (E.coli)  (cytosol)

16. CDP-Diacylglycerol synthetase (Ecoli)
   CTP + H+ + 0.02 Phosphatidate (E.coli) <=> Diphosphate + 0.02 CDPdiacylglycerol (E coli)  (cytosol)
   Genes: WP_062420906.1

17. 3-hydroxyacyl-CoA dehydrogenase (3-oxohexanoyl-CoA), EC 1.1.1.35
   3-Oxohexanoyl-CoA + H+ + Nicotinamide adenine dinucleotide - reduced <=> (S)-3-Hydroxyhexanoyl-CoA + Nicotinamide adenine dinucleotide  (cytosol)

18. 3-hydroxyacyl-CoA dehydrogenase (3-oxohexanoyl-CoA), EC 1.1.1.35
   (S)-3-Hydroxyhexanoyl-CoA + Nicotinamide adenine dinucleotide => 3-Oxohexanoyl-CoA + H+ + Nicotinamide adenine dinucleotide - reduced  (cytosol)
   Genes: WP_062422438.1

19. 3-hydroxyacyl-CoA dehydrogenase (3-oxooctanoyl-CoA), EC 1.1.1.35
   3-Oxooctanoyl-CoA + H+ + Nicotinamide adenine dinucleotide - reduced <=> (S)-3-Hydroxyoctanoyl-CoA + Nicotinamide adenine dinucleotide  (cytosol)

20. 3-hydroxyacyl-CoA dehydrogenase (3-oxooctanoyl-CoA), EC 1.1.1.35
   (S)-3-Hydroxyoctanoyl-CoA + Nicotinamide adenine dinucleotide => 3-Oxooctanoyl-CoA + H+ + Nicotinamide adenine dinucleotide - reduced  (cytosol)
   Genes: WP_062422438.1

21. 3-hydroxyacyl-CoA dehydrogenase (3-oxododecanoyl-CoA), EC 1.1.1.35
   3-Oxododecanoyl-CoA + H+ + Nicotinamide adenine dinucleotide - reduced <=> (S)-3-Hydroxydodecanoyl-CoA + Nicotinamide adenine dinucleotide  (cytosol)

22. 3-hydroxyacyl-CoA dehydrogenase (3-oxododecanoyl-CoA), EC 1.1.1.35
   (S)-3-Hydroxydodecanoyl-CoA + Nicotinamide adenine dinucleotide => 3-Oxododecanoyl-CoA + H+ + Nicotinamide adenine dinucleotide - reduced  (cytosol)
   Genes: WP_062422438.1

23. 3-hydroxyacyl-CoA dehydrogenase (3-oxotetradecanoyl-CoA), EC 1.1.1.35
   3-Oxotetradecanoyl-CoA + H+ + Nicotinamide adenine dinucleotide - reduced <=> (S)-3-Hydroxytetradecanoyl-CoA + Nicotinamide adenine dinucleotide  (cytosol)

24. 3-hydroxyacyl-CoA dehydrogenase (3-oxotetradecanoyl-CoA), EC 1.1.1.35
   (S)-3-Hydroxytetradecanoyl-CoA + Nicotinamide adenine dinucleotide => 3-Oxotetradecanoyl-CoA + H+ + Nicotinamide adenine dinucleotide - reduced  (cytosol)
   Genes: WP_062422438.1

Genes: WP_062422633.1, WP_062423440.1, WP_062422462.1, WP_062423092.1, WP_062422438.1, WP_062420906.1

Subsystem: Membrane Lipid Metabolism